Organism: Stakelama tenebrarum. Proteins placed by automatic annotation (unreviewed entries).

Sub-pathway: L-glutamate from L-proline
Step 2 of 2: L-glutamate gamma-semialdehyde dehydrogenase (EC 1.2.1.88); proline dehydrogenase (EC 1.5.5.2). Genes: putA (G5C33_17055, A0A6G6Y8T2)
  L-glutamate 5-semialdehyde + NAD(+) + H2O = L-glutamate + NADH + 2 H(+) [RHEA:30235]
  L-proline + a quinone = (S)-1-pyrroline-5-carboxylate + a quinol + H(+) [RHEA:23784]

Pathway: L-proline degradation into L-glutamate (amino-acid degradation) in Stakelama tenebrarum.
